Fatty acid biosynthesis - Opisthorchis viverrini (Southeast Asian liver fluke)
KEGG pathway ovi00061
Organism: Opisthorchis viverrini (Southeast Asian liver fluke) (Eukaryotes > Animals > other Protostomes > Flatworms)
Derived from the reference map by orthology, which does not show that the pathway is active here.
Only part of this genome's gene assignments is listed here.
Class: Metabolism > Lipid metabolism

[Fatty acid biosynthesis, initiation (module M00082, partly present)]
1. Acetyl-CoA <=> Malonyl-CoA. ATP + Acetyl-CoA + HCO3- <=> ADP + Orthophosphate + Malonyl-CoA (R00742, EC 6.4.1.2). Catalysed by acetyl-CoA carboxylase / biotin carboxylase 1: T265_09541.
2. Malonyl-CoA => Malonyl-[acyl-carrier protein]. Malonyl-CoA + Acyl-carrier protein <=> CoA + Malonyl-[acyl-carrier protein] (R01626, EC 2.3.1.39). Catalysed by [acyl-carrier-protein] S-malonyltransferase: T265_12760.
3. From the substrate of step 1: Acetyl-CoA => Acetyl-[acyl-carrier protein]. Reaction R01624.
4. Acetyl-[acyl-carrier protein] + Malonyl-[acyl-carrier protein] => Acetoacetyl-[acp]. Acetyl-[acyl-carrier protein] + Malonyl-[acyl-carrier protein] <=> Acetoacetyl-[acp] + CO2 + Acyl-carrier protein (R04355, EC 2.3.1.179). Catalysed by 3-oxoacyl-[acyl-carrier-protein] synthase II: T265_14732.

[Further reactions]
(3R)-3-Hydroxybutanoyl-[acyl-carrier protein] <=> But-2-enoyl-[acyl-carrier protein]. (3R)-3-Hydroxybutanoyl-[acyl-carrier protein] <=> But-2-enoyl-[acyl-carrier protein] + H2O (R04428, EC 4.2.1.-). Catalysed by 3-hydroxyacyl-thioester dehydratase, animal type: T265_12458.
But-2-enoyl-[acyl-carrier protein] <=> Butyryl-[acp]. Butyryl-[acp] + NADP+ <=> But-2-enoyl-[acyl-carrier protein] + NADPH + H+ (R04430, EC 1.3.1.-). Catalysed by mitochondrial enoyl-[acyl-carrier protein] reductase / trans-2-enoyl-CoA reductase: T265_13032.
Butyryl-[acp] + Malonyl-[acyl-carrier protein] => 3-Oxohexanoyl-[acp]. Butyryl-[acp] + Malonyl-[acyl-carrier protein] <=> 3-Oxohexanoyl-[acp] + CO2 + Acyl-carrier protein (R04952, EC 2.3.1.179). Catalysed by 3-oxoacyl-[acyl-carrier-protein] synthase II: T265_14732.
(3R)-3-Hydroxyhexanoyl-[acyl-carrier protein] <=> trans-Hex-2-enoyl-[acp]. (3R)-3-Hydroxyhexanoyl-[acyl-carrier protein] <=> trans-Hex-2-enoyl-[acp] + H2O (R04954, EC 4.2.1.-). Catalysed by 3-hydroxyacyl-thioester dehydratase, animal type: T265_12458.
trans-Hex-2-enoyl-[acp] <=> Hexanoyl-[acp]. Hexanoyl-[acp] + NADP+ <=> trans-Hex-2-enoyl-[acp] + NADPH + H+ (R04956, EC 1.3.1.-). Catalysed by mitochondrial enoyl-[acyl-carrier protein] reductase / trans-2-enoyl-CoA reductase: T265_13032.
Hexanoyl-[acp] + Malonyl-[acyl-carrier protein] => 3-Oxooctanoyl-[acp]. Hexanoyl-[acp] + Malonyl-[acyl-carrier protein] <=> 3-Oxooctanoyl-[acp] + CO2 + Acyl-carrier protein (R04957, EC 2.3.1.179). Catalysed by 3-oxoacyl-[acyl-carrier-protein] synthase II: T265_14732.
(3R)-3-Hydroxyoctanoyl-[acyl-carrier protein] <=> trans-Oct-2-enoyl-[acp]. (3R)-3-Hydroxyoctanoyl-[acyl-carrier protein] <=> trans-Oct-2-enoyl-[acp] + H2O (R04537, EC 4.2.1.-). Catalysed by 3-hydroxyacyl-thioester dehydratase, animal type: T265_12458.
trans-Oct-2-enoyl-[acp] <=> Octanoyl-[acp]. Octanoyl-[acp] + NADP+ <=> trans-Oct-2-enoyl-[acp] + NADPH + H+ (R04959, EC 1.3.1.-). Catalysed by mitochondrial enoyl-[acyl-carrier protein] reductase / trans-2-enoyl-CoA reductase: T265_13032.
Octanoyl-[acp] + Malonyl-[acyl-carrier protein] => 3-Oxodecanoyl-[acp]. Octanoyl-[acp] + Malonyl-[acyl-carrier protein] <=> 3-Oxodecanoyl-[acp] + CO2 + Acyl-carrier protein (R04960, EC 2.3.1.179). Catalysed by 3-oxoacyl-[acyl-carrier-protein] synthase II: T265_14732.
(3R)-3-Hydroxydecanoyl-[acyl-carrier protein] <=> trans-Dec-2-enoyl-[acp]. (3R)-3-Hydroxydecanoyl-[acyl-carrier protein] <=> trans-Dec-2-enoyl-[acp] + H2O (R04535, EC 4.2.1.-). Catalysed by 3-hydroxyacyl-thioester dehydratase, animal type: T265_12458.
trans-Dec-2-enoyl-[acp] <=> Decanoyl-[acp]. Decanoyl-[acp] + NADP+ <=> trans-Dec-2-enoyl-[acp] + NADPH + H+ (R04962, EC 1.3.1.-). Catalysed by mitochondrial enoyl-[acyl-carrier protein] reductase / trans-2-enoyl-CoA reductase: T265_13032.
Decanoyl-[acp] + Malonyl-[acyl-carrier protein] => 3-Oxododecanoyl-[acp]. Decanoyl-[acp] + Malonyl-[acyl-carrier protein] <=> 3-Oxododecanoyl-[acp] + CO2 + Acyl-carrier protein (R04963, EC 2.3.1.179). Catalysed by 3-oxoacyl-[acyl-carrier-protein] synthase II: T265_14732.
(3R)-3-Hydroxydodecanoyl-[acyl-carrier protein] <=> trans-Dodec-2-enoyl-[acp]. (3R)-3-Hydroxydodecanoyl-[acyl-carrier protein] <=> trans-Dodec-2-enoyl-[acp] + H2O (R04965, EC 4.2.1.-). Catalysed by 3-hydroxyacyl-thioester dehydratase, animal type: T265_12458.
trans-Dodec-2-enoyl-[acp] <=> Dodecanoyl-[acyl-carrier protein]. Dodecanoyl-[acyl-carrier protein] + NADP+ <=> trans-Dodec-2-enoyl-[acp] + NADPH + H+ (R04725, EC 1.3.1.-). Catalysed by mitochondrial enoyl-[acyl-carrier protein] reductase / trans-2-enoyl-CoA reductase: T265_13032.
Dodecanoyl-[acyl-carrier protein] + Malonyl-[acyl-carrier protein] => 3-Oxotetradecanoyl-[acp]. Dodecanoyl-[acyl-carrier protein] + Malonyl-[acyl-carrier protein] <=> 3-Oxotetradecanoyl-[acp] + CO2 + Acyl-carrier protein (R04726, EC 2.3.1.179). Catalysed by 3-oxoacyl-[acyl-carrier-protein] synthase II: T265_14732.
(3R)-3-Hydroxytetradecanoyl-[acyl-carrier protein] <=> trans-Tetradec-2-enoyl-[acp]. (3R)-3-Hydroxytetradecanoyl-[acyl-carrier protein] <=> trans-Tetradec-2-enoyl-[acp] + H2O (R04568, EC 4.2.1.-). Catalysed by 3-hydroxyacyl-thioester dehydratase, animal type: T265_12458.
trans-Tetradec-2-enoyl-[acp] <=> Tetradecanoyl-[acp]. Tetradecanoyl-[acp] + NADP+ <=> trans-Tetradec-2-enoyl-[acp] + NADPH + H+ (R04967, EC 1.3.1.-). Catalysed by mitochondrial enoyl-[acyl-carrier protein] reductase / trans-2-enoyl-CoA reductase: T265_13032.
Tetradecanoyl-[acp] + Malonyl-[acyl-carrier protein] => 3-Oxohexadecanoyl-[acp]. Tetradecanoyl-[acp] + Malonyl-[acyl-carrier protein] <=> 3-Oxohexadecanoyl-[acp] + CO2 + Acyl-carrier protein (R04968, EC 2.3.1.179). Catalysed by 3-oxoacyl-[acyl-carrier-protein] synthase II: T265_14732.
(3R)-3-Hydroxypalmitoyl-[acyl-carrier protein] <=> trans-Hexadec-2-enoyl-[acp]. (3R)-3-Hydroxypalmitoyl-[acyl-carrier protein] <=> trans-Hexadec-2-enoyl-[acp] + H2O (R04544, EC 4.2.1.-). Catalysed by 3-hydroxyacyl-thioester dehydratase, animal type: T265_12458.
trans-Hexadec-2-enoyl-[acp] <=> Hexadecanoyl-[acp]. Hexadecanoyl-[acp] + NADP+ <=> trans-Hexadec-2-enoyl-[acp] + NADPH + H+ (R04970, EC 1.3.1.-). Catalysed by mitochondrial enoyl-[acyl-carrier protein] reductase / trans-2-enoyl-CoA reductase: T265_13032.
Hexadecanoic acid => Palmitoyl-CoA. ATP + Hexadecanoic acid + CoA <=> AMP + Palmitoyl-CoA + Diphosphate (R01280, EC 6.2.1.3). Catalysed by long-chain-fatty-acid---CoA ligase: T265_02085, T265_03745, T265_07546, T265_07956, T265_13191, T265_14318, T265_14738.
Acyl-[acyl-carrier protein] + Malonyl-[acyl-carrier protein] => 3-Oxoacyl-[acyl-carrier protein]. Acyl-[acyl-carrier protein] + Malonyl-[acyl-carrier protein] <=> 3-Oxoacyl-[acyl-carrier protein] + CO2 + Acyl-carrier protein (R02768, EC 2.3.1.179). Catalysed by 3-oxoacyl-[acyl-carrier-protein] synthase II: T265_14732.
(3R)-3-Hydroxyacyl-[acyl-carrier protein] <=> trans-2,3-Dehydroacyl-[acyl-carrier protein]. (3R)-3-Hydroxyacyl-[acyl-carrier protein] <=> trans-2,3-Dehydroacyl-[acyl-carrier protein] + H2O (R10208, EC 4.2.1.-). Catalysed by 3-hydroxyacyl-thioester dehydratase, animal type: T265_12458.
trans-2,3-Dehydroacyl-[acyl-carrier protein] <=> Acyl-[acyl-carrier protein]. Acyl-[acyl-carrier protein] + NADP+ <=> trans-2,3-Dehydroacyl-[acyl-carrier protein] + NADPH + H+ (R01404, EC 1.3.1.-). Catalysed by mitochondrial enoyl-[acyl-carrier protein] reductase / trans-2-enoyl-CoA reductase: T265_13032.
Hexadecanoyl-[acp] + Malonyl-[acyl-carrier protein] => 3-Oxostearoyl-[acp]. Hexadecanoyl-[acp] + Malonyl-[acyl-carrier protein] <=> 3-Oxostearoyl-[acp] + Acyl-carrier protein + CO2 (R07762, EC 2.3.1.179). Catalysed by 3-oxoacyl-[acyl-carrier-protein] synthase II: T265_14732.
Long-chain fatty acid => Long-chain acyl-CoA. ATP + Long-chain fatty acid + CoA <=> AMP + Diphosphate + Long-chain acyl-CoA (R00390, EC 6.2.1.3). Catalysed by long-chain-fatty-acid---CoA ligase: T265_02085, T265_03745, T265_07546, T265_07956, T265_13191, T265_14318, T265_14738.

[Modules complete in this genome]
beta-Oxidation, acyl-CoA synthesis (M00086)
